Caption: Synthetic pathway for preparation of the target compounds.
Paper: Synthesis and Herbicidal Activities of Novel 4-(4-(5-methyl-3-arylisoxazol-4-yl)thiazol-2-yl)piperidyl Carboxamides and Thiocarboxamides. De-Jin Hu, et al. Molecules. 2009 Mar;14(3):1288-1303. PMC6253765, S2
Pathway figure: Synthetic pathway for preparation of the target compounds
